A KEGG organism pathway
Organism: Streptomyces glaucescens (Prokaryotes > Bacteria > Actinomycetota > Streptomyces)
Derived from the reference map by orthology, which does not show that the pathway is active here.

[Reactions]
- Daidzin => Daidzein. Daidzin + H2O <=> Daidzein + beta-D-Glucose (R13051, EC 3.2.1.21). Catalysed by beta-glucosidase: SGLAU_24455, SGLAU_26655; beta-glucosidase: bglA (SGLAU_30525), SGLAU_30550, SGLAU_12770, SGLAU_30635, SGLAU_11525.
- Genistin => Genistein. Genistin + H2O <=> Genistein + beta-D-Glucose (R13052, EC 3.2.1.21). Catalysed by beta-glucosidase: SGLAU_24455, SGLAU_26655; beta-glucosidase: bglA, SGLAU_30550, SGLAU_12770, SGLAU_30635, SGLAU_11525.
- Isoquercitrin => Quercetin. Isoquercitrin + H2O <=> Quercetin + beta-D-Glucose (R13065, EC 3.2.1.21). Catalysed by beta-glucosidase: SGLAU_24455, SGLAU_26655; beta-glucosidase: bglA, SGLAU_30550, SGLAU_12770, SGLAU_30635, SGLAU_11525.
- Naringenin 7-O-beta-D-glucoside => Naringenin. Naringenin 7-O-beta-D-glucoside + H2O <=> Naringenin + beta-D-Glucose (R13081, EC 3.2.1.21). Catalysed by beta-glucosidase: SGLAU_24455, SGLAU_26655; beta-glucosidase: bglA, SGLAU_30550, SGLAU_12770, SGLAU_30635, SGLAU_11525.

The pathway described above: Degradation of flavonoids - Streptomyces glaucescens
KEGG pathway sgu00946
Class: Metabolism > Biosynthesis of other secondary metabolites
